Interleukin-17 signaling

Organism: Xenopus tropicalis
Source: Reactome R-XTR-448424; GO: interleukin-17-mediated signaling pathway (GO:0097400)

Inferred computationally, by protein orthology, from the curated human pathway; names of forms and residue numbers follow that pathway's proteins.

Evidence (PubMed): 24011563, 23557798, 15577820

Part of: Signaling by Interleukins
Sub-pathways:
- MAP kinase activation

Members (sub-pathways included) (31): chuk, creb1, dusp4, dusp6, dusp7, fos, ikbkb, ikbkg, jun, map2k4, map2k6, map3k7, map3k8, mapk1, mapk10, mapk8, nfkb1, nod1, ripk2, rps27a, rps6ka1, rps6ka2, rps6ka3, tab1, tab2, tab3, tnip2, traf6, uba52, ubc, vrk3